L-histidine degradation into L-glutamate in Donghicola eburneus

Class: Amino-acid degradation. Proteins placed by automatic annotation (unreviewed entries).

Sub-pathway: N-formimidoyl-L-glutamate from L-histidine
Step 1 of 3: histidine ammonia-lyase (EC 4.3.1.3). Genes: hutH (KARMA_0693, A0A1M4N0D4)
  L-histidine = trans-urocanate + NH4(+) [RHEA:21232]
Step 2 of 3: urocanate hydratase (EC 4.2.1.49). Genes: hutU (KARMA_0695, A0A1M4MXN2)
  4-imidazolone-5-propanoate = trans-urocanate + H2O [RHEA:13101]
Step 3 of 3: imidazolonepropionase (EC 3.5.2.7). Genes: hutI (KARMA_0692, A0A1M4MXS3)
  4-imidazolone-5-propanoate + H2O = N-formimidoyl-L-glutamate [RHEA:23660]
